# Metabolism of xenobiotics by cytochrome P450 - Opisthorchis viverrini (Southeast Asian liver fluke)
KEGG pathway ovi00980
Organism: Opisthorchis viverrini (Southeast Asian liver fluke) (Eukaryotes > Animals > other Protostomes > Flatworms)
Genes are placed on KEGG's reference pathway by orthology. The organism may not use every step.
Only part of this genome's gene assignments is listed here.
Class: Metabolism > Xenobiotics biodegradation and metabolism

Reactions
- (1R,2S)-Naphthalene 1,2-oxide => (1R)-Hydroxy-(2R)-glutathionyl-1,2-dihydronaphthalene. (1R,2S)-Naphthalene 1,2-oxide + Glutathione <=> (1R)-Hydroxy-(2R)-glutathionyl-1,2-dihydronaphthalene (R07002, EC 2.5.1.18). Catalysed by glutathione S-transferase: T265_01195, T265_04264, T265_09164, T265_10225, T265_14888; prostaglandin-H2 D-isomerase / glutathione transferase: T265_00845, T265_00846, T265_00847, T265_02259, T265_02296, T265_03688; glutathione S-transferase kappa 1: T265_05510.
- (1S,2R)-Naphthalene 1,2-oxide => (1R)-Glutathionyl-(2R)-hydroxy-1,2-dihydronaphthalene. (1S,2R)-Naphthalene 1,2-oxide + Glutathione <=> (1R)-Glutathionyl-(2R)-hydroxy-1,2-dihydronaphthalene (R07003, EC 2.5.1.18). Catalysed by glutathione S-transferase: T265_01195, T265_04264, T265_09164, T265_10225, T265_14888; prostaglandin-H2 D-isomerase / glutathione transferase: T265_00845, T265_00846, T265_00847, T265_02259, T265_02296, T265_03688; glutathione S-transferase kappa 1: T265_05510.
- (1S,2R)-Naphthalene 1,2-oxide => (1S)-Hydroxy-(2S)-glutathionyl-1,2-dihydronaphthalene. (1S,2R)-Naphthalene 1,2-oxide + Glutathione <=> (1S)-Hydroxy-(2S)-glutathionyl-1,2-dihydronaphthalene (R07004, EC 2.5.1.18). Catalysed by glutathione S-transferase: T265_01195, T265_04264, T265_09164, T265_10225, T265_14888; prostaglandin-H2 D-isomerase / glutathione transferase: T265_00845, T265_00846, T265_00847, T265_02259, T265_02296, T265_03688; glutathione S-transferase kappa 1: T265_05510.
- 1-Nitronaphthalene-7,8-oxide => 1-Nitro-7-hydroxy-8-glutathionyl-7,8-dihydronaphthalene. 1-Nitronaphthalene-7,8-oxide + Glutathione <=> 1-Nitro-7-hydroxy-8-glutathionyl-7,8-dihydronaphthalene (R07023, EC 2.5.1.18). Catalysed by glutathione S-transferase: T265_01195, T265_04264, T265_09164, T265_10225, T265_14888; prostaglandin-H2 D-isomerase / glutathione transferase: T265_00845, T265_00846, T265_00847, T265_02259, T265_02296, T265_03688; glutathione S-transferase kappa 1: T265_05510.
- 1-Nitronaphthalene-7,8-oxide => 1-Nitro-7-glutathionyl-8-hydroxy-7,8-dihydronaphthalene. 1-Nitronaphthalene-7,8-oxide + Glutathione <=> 1-Nitro-7-glutathionyl-8-hydroxy-7,8-dihydronaphthalene (R07024, EC 2.5.1.18). Catalysed by glutathione S-transferase: T265_01195, T265_04264, T265_09164, T265_10225, T265_14888; prostaglandin-H2 D-isomerase / glutathione transferase: T265_00845, T265_00846, T265_00847, T265_02259, T265_02296, T265_03688; glutathione S-transferase kappa 1: T265_05510.
- 1-Nitronaphthalene-5,6-oxide => 1-Nitro-5-hydroxy-6-glutathionyl-5,6-dihydronaphthalene. 1-Nitronaphthalene-5,6-oxide + Glutathione <=> 1-Nitro-5-hydroxy-6-glutathionyl-5,6-dihydronaphthalene (R07025, EC 2.5.1.18). Catalysed by glutathione S-transferase: T265_01195, T265_04264, T265_09164, T265_10225, T265_14888; prostaglandin-H2 D-isomerase / glutathione transferase: T265_00845, T265_00846, T265_00847, T265_02259, T265_02296, T265_03688; glutathione S-transferase kappa 1: T265_05510.
- 1-Nitronaphthalene-5,6-oxide => 1-Nitro-5-glutathionyl-6-hydroxy-5,6-dihydronaphthalene. 1-Nitronaphthalene-5,6-oxide + Glutathione <=> 1-Nitro-5-glutathionyl-6-hydroxy-5,6-dihydronaphthalene (R07026, EC 2.5.1.18). Catalysed by glutathione S-transferase: T265_01195, T265_04264, T265_09164, T265_10225, T265_14888; prostaglandin-H2 D-isomerase / glutathione transferase: T265_00845, T265_00846, T265_00847, T265_02259, T265_02296, T265_03688; glutathione S-transferase kappa 1: T265_05510.
- Bromobenzene-3,4-oxide => 3,4-Dihydro-3-hydroxy-4-S-glutathionyl bromobenzene. Bromobenzene-3,4-oxide + Glutathione <=> 3,4-Dihydro-3-hydroxy-4-S-glutathionyl bromobenzene (R07069, EC 2.5.1.18). Catalysed by glutathione S-transferase: T265_01195, T265_04264, T265_09164, T265_10225, T265_14888; prostaglandin-H2 D-isomerase / glutathione transferase: T265_00845, T265_00846, T265_00847, T265_02259, T265_02296, T265_03688; glutathione S-transferase kappa 1: T265_05510.
- Bromobenzene-2,3-oxide => 2,3-Dihydro-2-S-glutathionyl-3-hydroxy bromobenzene. Bromobenzene-2,3-oxide + Glutathione <=> 2,3-Dihydro-2-S-glutathionyl-3-hydroxy bromobenzene (R07070, EC 2.5.1.18). Catalysed by glutathione S-transferase: T265_01195, T265_04264, T265_09164, T265_10225, T265_14888; prostaglandin-H2 D-isomerase / glutathione transferase: T265_00845, T265_00846, T265_00847, T265_02259, T265_02296, T265_03688; glutathione S-transferase kappa 1: T265_05510.
- Benzo[a]pyrene-7,8-dihydrodiol => 7,8-Dihydro-7-hydroxy-8-S-glutathionyl-benzo[a]pyrene. Benzo[a]pyrene-7,8-dihydrodiol + Glutathione <=> 7,8-Dihydro-7-hydroxy-8-S-glutathionyl-benzo[a]pyrene + H2O (R07084, EC 2.5.1.18). Catalysed by glutathione S-transferase: T265_01195, T265_04264, T265_09164, T265_10225, T265_14888; prostaglandin-H2 D-isomerase / glutathione transferase: T265_00845, T265_00846, T265_00847, T265_02259, T265_02296, T265_03688; glutathione S-transferase kappa 1: T265_05510.
- Benzo[a]pyrene-4,5-oxide => 4,5-Dihydro-4-hydroxy-5-S-glutathionyl-benzo[a]pyrene. Benzo[a]pyrene-4,5-oxide + Glutathione <=> 4,5-Dihydro-4-hydroxy-5-S-glutathionyl-benzo[a]pyrene (R07083, EC 2.5.1.18). Catalysed by glutathione S-transferase: T265_01195, T265_04264, T265_09164, T265_10225, T265_14888; prostaglandin-H2 D-isomerase / glutathione transferase: T265_00845, T265_00846, T265_00847, T265_02259, T265_02296, T265_03688; glutathione S-transferase kappa 1: T265_05510.
- 2,2-Dichloroacetaldehyde => S-(2,2-Dichloro-1-hydroxy)ethyl glutathione. 2,2-Dichloroacetaldehyde + Glutathione <=> S-(2,2-Dichloro-1-hydroxy)ethyl glutathione (R07091, EC 2.5.1.18). Catalysed by glutathione S-transferase: T265_01195, T265_04264, T265_09164, T265_10225, T265_14888; prostaglandin-H2 D-isomerase / glutathione transferase: T265_00845, T265_00846, T265_00847, T265_02259, T265_02296, T265_03688; glutathione S-transferase kappa 1: T265_05510.
- 1,1-Dichloroethylene epoxide => 2-(S-Glutathionyl)acetyl chloride. 1,1-Dichloroethylene epoxide + Glutathione <=> 2-(S-Glutathionyl)acetyl chloride + Hydrochloric acid (R07092, EC 2.5.1.18). Catalysed by glutathione S-transferase: T265_01195, T265_04264, T265_09164, T265_10225, T265_14888; prostaglandin-H2 D-isomerase / glutathione transferase: T265_00845, T265_00846, T265_00847, T265_02259, T265_02296, T265_03688; glutathione S-transferase kappa 1: T265_05510.
- 2-(S-Glutathionyl)acetyl chloride => 2-(S-Glutathionyl)acetyl glutathione. 2-(S-Glutathionyl)acetyl chloride + Glutathione <=> 2-(S-Glutathionyl)acetyl glutathione + Hydrochloric acid (R07094, EC 2.5.1.18). Catalysed by glutathione S-transferase: T265_01195, T265_04264, T265_09164, T265_10225, T265_14888; prostaglandin-H2 D-isomerase / glutathione transferase: T265_00845, T265_00846, T265_00847, T265_02259, T265_02296, T265_03688; glutathione S-transferase kappa 1: T265_05510.
- Chloroacetyl chloride => S-(2-Chloroacetyl)glutathione. Chloroacetyl chloride + Glutathione <=> S-(2-Chloroacetyl)glutathione + Hydrochloric acid (R07093, EC 2.5.1.18). Catalysed by glutathione S-transferase: T265_01195, T265_04264, T265_09164, T265_10225, T265_14888; prostaglandin-H2 D-isomerase / glutathione transferase: T265_00845, T265_00846, T265_00847, T265_02259, T265_02296, T265_03688; glutathione S-transferase kappa 1: T265_05510.
- Chloral hydrate => Trichloroethanol. Chloral hydrate + NADH + H+ <=> Trichloroethanol + NAD+ + H2O (R07105, EC 1.1.1.1). Catalysed by S-(hydroxymethyl)glutathione dehydrogenase / alcohol dehydrogenase: T265_02455.
- Trichloroethene => S-(1,2-Dichlorovinyl)glutathione. Trichloroethene + Glutathione <=> S-(1,2-Dichlorovinyl)glutathione + Hydrochloric acid (R07100, EC 2.5.1.18). Catalysed by glutathione S-transferase: T265_01195, T265_04264, T265_09164, T265_10225, T265_14888; prostaglandin-H2 D-isomerase / glutathione transferase: T265_00845, T265_00846, T265_00847, T265_02259, T265_02296, T265_03688; glutathione S-transferase kappa 1: T265_05510.
- 2-Bromoacetaldehyde => S-(Formylmethyl)glutathione. 2-Bromoacetaldehyde + Glutathione <=> S-(Formylmethyl)glutathione + Hydrobromic acid (R07116, EC 2.5.1.18). Catalysed by glutathione S-transferase: T265_01195, T265_04264, T265_09164, T265_10225, T265_14888; prostaglandin-H2 D-isomerase / glutathione transferase: T265_00845, T265_00846, T265_00847, T265_02259, T265_02296, T265_03688; glutathione S-transferase kappa 1: T265_05510.
- 1,2-Dibromoethane => Glutathione episulfonium ion. 1,2-Dibromoethane + Glutathione + H+ <=> Glutathione episulfonium ion + 2 Hydrobromic acid (R07113, EC 2.5.1.18). Catalysed by glutathione S-transferase: T265_01195, T265_04264, T265_09164, T265_10225, T265_14888; prostaglandin-H2 D-isomerase / glutathione transferase: T265_00845, T265_00846, T265_00847, T265_02259, T265_02296, T265_03688; glutathione S-transferase kappa 1: T265_05510.
- Aflatoxin B1-exo-8,9-epoxide => Aflatoxin B1exo-8,9-epoxide-GSH. Aflatoxin B1-exo-8,9-epoxide + Glutathione <=> Aflatoxin B1exo-8,9-epoxide-GSH (R09409, EC 2.5.1.18). Catalysed by glutathione S-transferase: T265_01195, T265_04264, T265_09164, T265_10225, T265_14888; prostaglandin-H2 D-isomerase / glutathione transferase: T265_00845, T265_00846, T265_00847, T265_02259, T265_02296, T265_03688; glutathione S-transferase kappa 1: T265_05510.
- 4-(N-Nitrosomethylamino)-1-(3-pyridyl)-1-butanone => 4-(Methylnitrosamino)-1-(3-pyridyl)-1-butanol. 4-(N-Nitrosomethylamino)-1-(3-pyridyl)-1-butanone + NADPH + H+ <=> 4-(Methylnitrosamino)-1-(3-pyridyl)-1-butanol + NADP+ (R09420, EC 1.1.1.184). Catalysed by carbonyl reductase 1: T265_10122, T265_13980.
